Fluorobenzoate degradation - Flammeovirga kamogawensis
KEGG pathway fka00364
Organism: Flammeovirga kamogawensis (Prokaryotes > Bacteria > Bacteroidota > Flammeovirga)
Projected from a reference pathway through KEGG orthologs, so not all of it need apply to this organism.
Class: Metabolism > Xenobiotics biodegradation and metabolism

[Reactions]
5-Fluoromuconolactone => 2-Maleylacetate. 5-Fluoromuconolactone + H2O <=> 2-Maleylacetate + Hydrofluoric acid (R08120, EC 3.1.1.45). Catalysed by carboxymethylenebutenolidase: KM029_11925.
4-Fluoromuconolactone => 2-Maleylacetate. 4-Fluoromuconolactone + H2O <=> 2-Maleylacetate + Hydrofluoric acid (R08121, EC 3.1.1.45). Catalysed by carboxymethylenebutenolidase: KM029_11925.
